G._dulcis_SBML_model (Drrachelmoore/Gloeocapsopsis_dulcis-GEM): cyanophycin metabolism
Organism: Gloeocapsopsis dulcis
4 reactions.
The model file names no subsystems; reactions are grouped by the subsystem or pathway that their identifiers have in BiGG, VMH, KEGG or MetaCyc, so a group may be only a fragment of its pathway.

1. rxn46365_-_c0_c0, EC 6.3.2.29
   ATP + L-Aspartate + [L-4-(L-arginin-2-N-yl)aspartate]3 <-> ADP + Phosphate + H+ + cyanophycin primer-L-aspartate  (cytosol)

2. rxn46344_-_c0_c0, EC 6.3.2.30
   ATP + L-Arginine + cyanophycin primer-L-aspartate <-> ADP + Phosphate + [L-4-(L-arginin-2-N-yl)aspartic acid]n  (cytosol)

3. CphA (ambiguous) (rxn19006_c0), EC 6.3.2.29
   ATP + L-Aspartate + [L-4-(L-arginin-2-N-yl)aspartic acid]n <-> ADP + Phosphate + Cyanophycin-aspartate  (cytosol)

4. rxn42177_-_c0_c0, EC 3.4.15.6
   H2O + [L-4-(L-arginin-2-N-yl)aspartic acid]n <-> (2S)-2-{[(3S)-3-azaniumyl-3-carboxylatopropanoyl]amino}-5-{[azaniumyl(imino)methyl]amino}pentanoate  (cytosol)